Organism: Shigella boydii CDC 3083-94. Proteins placed by automatic annotation (unreviewed entries).

Sub-pathway: phosphatidylglycerol from CDP-diacylglycerol
Step 1 of 2: CDP-diacylglycerol--glycerol-3-phosphate 1-phosphatidyltransferase (EC 2.7.8.5). Genes: pgsA (SbBS512_E1039, B2TXF6)
  a CDP-1,2-diacyl-sn-glycerol + sn-glycerol 3-phosphate = a 1,2-diacyl-sn-glycero-3-phospho-(1'-sn-glycero-3'-phosphate) + CMP + H(+) [RHEA:12593]
Step 2 of 2: phosphatidylglycerophosphatase (EC 3.1.3.27). Genes: pgpA (SbBS512_E0339, B2U4M1)
  a 1,2-diacyl-sn-glycero-3-phospho-(1'-sn-glycero-3'-phosphate) + H2O = a 1,2-diacyl-sn-glycero-3-phospho-(1'-sn-glycerol) + phosphate [RHEA:33751]

Pathway: phosphatidylglycerol biosynthesis (phospholipid metabolism) in Shigella boydii CDC 3083-94.
